Glycine and Serine Metabolism in Oceanobacillus sojae SK 2
Subsystem of EMBL GEMs Oceanobacillus sojae SK 2, a genome-scale metabolic model of Oceanobacillus sojae SK 2. It holds 12 reactions and 15 genes.
The model file names no subsystems; reactions are grouped by the subsystem or pathway that their identifiers have in BiGG, VMH, KEGG or MetaCyc, so a group may be only a fragment of its pathway.

reaction | equation | compartment | EC | gene rule | PMID
Alanine glyoxylate aminotransferase  irreversible | L-Alanine + Glyoxylate <=> Glycine + Pyruvate | cytosol | 2.6.1.44 | WP_077601854.1 | -
Glycine hydroxymethyltransferase, reversible | L-Serine + 5,6,7,8-Tetrahydrofolate <=> Glycine + H2O + 5,10-Methylenetetrahydrofolate | cytosol | 2.1.2.1 | WP_077602878.1 | -
Glycine C-acetyltransferase | Acetyl-CoA + Glycine <=> L-2-Amino-3-oxobutanoate + Coenzyme A | cytosol | 2.3.1.37 | WP_077602347.1 | -
D-serine dehydrogenase | Nicotinamide adenine dinucleotide phosphate + D-Serine <=> 2-Aminomalonate semialdehyde + H+ + Nicotinamide adenine dinucleotide phosphate - reduced | cytosol | - | WP_077602961.1 | -
L-serine dehydrogenase | Nicotinamide adenine dinucleotide phosphate + L-Serine <=> 2-Aminomalonate semialdehyde + H+ + Nicotinamide adenine dinucleotide phosphate - reduced | cytosol | 1.1.1.276 | WP_077602961.1 or WP_077603093.1 | -
Glycerate kinase | ATP + (R)-Glycerate => D-Glycerate 2-phosphate + ADP + H+ | cytosol | 2.7.1.31 | WP_077604360.1 | -
Phosphoglycerate dehydrogenase | 3-Phospho-D-glycerate + Nicotinamide adenine dinucleotide => 3-Phosphohydroxypyruvate + H+ + Nicotinamide adenine dinucleotide - reduced | cytosol | 1.1.1.95 | WP_077601853.1 or WP_077603768.1 | -
Phosphoserine transaminase | 3-Phosphohydroxypyruvate + L-Glutamate => 2-Oxoglutarate + O-Phospho-L-serine | cytosol | 2.6.1.52 | - | -
Phosphoserine phosphatase (L-serine) | H2O + O-Phospho-L-serine => Phosphate + L-Serine | cytosol | 3.1.3.3 | WP_077604375.1 | -
L-serine deaminase | L-Serine => Ammonium + Pyruvate | cytosol | 4.3.1.19 | WP_077601862.1 or (WP_077601129.1 and WP_077601130.1) | -
Sarcosine oxidase | H2O + O2 + Sarcosine => Formaldehyde + Glycine + Hydrogen peroxide | cytosol | 1.5.3.1 | WP_077604077.1 or WP_077604910.1 | -
D-serine deaminase | D-Serine => Ammonium + Pyruvate | cytosol | 4.3.1.18 | WP_077603777.1 | -